Pathway: Phenylalanine, tyrosine and tryptophan biosynthesis - Misgurnus anguillicaudatus (oriental weatherfish)
KEGG pathway manu00400
Organism: Misgurnus anguillicaudatus (oriental weatherfish) (Eukaryotes > Animals > Fishes > Cypriniformes)
Derived from the reference map by orthology, which does not show that the pathway is active here.
Class: Metabolism > Amino acid metabolism

Reactions
Phenylpyruvate <=> L-Phenylalanine. L-Phenylalanine + 2-Oxoglutarate <=> Phenylpyruvate + L-Glutamate (R00694, EC 2.6.1.1, 2.6.1.5). Catalysed by tyrosine aminotransferase: tat (129419721); aspartate aminotransferase, cytoplasmic: got1l1 (129414927), got1 (129416226); aspartate aminotransferase, mitochondrial: got2a (129419366), got2b (129448377).
3-(4-Hydroxyphenyl)pyruvate <=> L-Tyrosine. L-Tyrosine + 2-Oxoglutarate <=> 3-(4-Hydroxyphenyl)pyruvate + L-Glutamate (R00734, EC 2.6.1.1, 2.6.1.5). Catalysed by tyrosine aminotransferase: tat; aspartate aminotransferase, cytoplasmic: got1l1, got1; aspartate aminotransferase, mitochondrial: got2a, got2b.
L-Phenylalanine => Phenylpyruvate. L-Phenylalanine + H2O + Oxygen <=> Phenylpyruvate + Ammonia + Hydrogen peroxide (R00689, EC 1.4.3.2). Catalysed by L-amino-acid oxidase: il4i1 (129437970).
L-Phenylalanine => L-Tyrosine. Tetrahydrobiopterin + L-Phenylalanine + Oxygen <=> Dihydrobiopterin + L-Tyrosine + H2O (R01795, EC 1.14.16.1). Catalysed by phenylalanine-4-hydroxylase: pah (129432208).
L-Tyrosine => 3-(4-Hydroxyphenyl)pyruvate. L-Tyrosine + H2O + Oxygen <=> 3-(4-Hydroxyphenyl)pyruvate + Ammonia + Hydrogen peroxide (R00729, EC 1.4.3.2). Catalysed by L-amino-acid oxidase: il4i1.
